Organism: Brassica rapa
Source: MapMan bin assignment (PLAZA 5.0)

Genes assigned to this bin (27):
BraA01t00030Z, BraA07t29692Z, BraA04t17110Z, BraA09t41681Z, BraA09t41093Z, BraA06t26592Z, BraA04t16850Z, BraA09t39108Z, BraA06t25177Z, BraA04t17258Z, BraA01t02245Z, BraA02t08812Z, BraA04t16849Z, BraA10t43775Z, BraA06t26406Z, BraA06t27736Z, BraA04t17403Z, BraA10t43258Z, BraA03t11441Z, BraA09t39928Z, BraA09t39951Z, BraA09t36378Z, BraA08t34334Z, BraA03t13941Z, BraA06t26719Z,
BraA01t02563Z, BraA03t10757Z

MapMan bin: Protein modification > phosphorylation > TKL protein kinase superfamily > protein kinase (CrlRLK1)
Identifier: 18.4.1.16
Parent bin: Protein modification > phosphorylation > TKL protein kinase superfamily
